L-histidine biosynthesis in Microcella frigidaquae

Class: Amino-acid biosynthesis. Proteins placed by automatic annotation (unreviewed entries).

Sub-pathway: L-histidine from 5-phospho-alpha-D-ribose 1-diphosphate
Step 1 of 9: ATP phosphoribosyltransferase (EC 2.4.2.17). Genes: hisG (BJ959_000186, A0A840X2U8)
  1-(5-phospho-beta-D-ribosyl)-ATP + diphosphate = 5-phospho-alpha-D-ribose 1-diphosphate + ATP [RHEA:18473]
Step 2 of 9: phosphoribosyl-ATP diphosphatase (EC 3.6.1.31). Genes: hisE (BJ959_000185, A0A840XLB7)
  1-(5-phospho-beta-D-ribosyl)-ATP + H2O = 1-(5-phospho-beta-D-ribosyl)-5'-AMP + diphosphate + H(+) [RHEA:22828]
Step 3 of 9: phosphoribosyl-AMP cyclohydrolase (EC 3.5.4.19); phosphoribosyl-ATP diphosphatase (EC 3.6.1.31). Genes: hisI (BJ959_000188, A0A840XDU6)
  1-(5-phospho-beta-D-ribosyl)-5'-AMP + H2O = 1-(5-phospho-beta-D-ribosyl)-5-[(5-phospho-beta-D-ribosylamino)methylideneamino]imidazole-4-carboxamide [RHEA:20049]
  1-(5-phospho-beta-D-ribosyl)-ATP + H2O = 1-(5-phospho-beta-D-ribosyl)-5'-AMP + diphosphate + H(+) [RHEA:22828]
Step 4 of 9: 1-(5-phosphoribosyl)-5-[(5-phosphoribosylamino)methylideneamino]imidazole-4-carboxamide isomerase (EC 5.3.1.16). Genes: hisA (BJ959_000476, A0A840X3M6)
  1-(5-phospho-beta-D-ribosyl)-5-[(5-phospho-beta-D-ribosylamino)methylideneamino]imidazole-4-carboxamide = 5-[(5-phospho-1-deoxy-D-ribulos-1-ylimino)methylamino]-1-(5-phospho-beta-D-ribosyl)imidazole-4-carboxamide [RHEA:15469]
Step 5 of 9: imidazole glycerol-phosphate synthase (EC 4.3.2.10). Genes: hisF (BJ959_000187, A0A840X351)
  5-[(5-phospho-1-deoxy-D-ribulos-1-ylimino)methylamino]-1-(5-phospho-beta-D-ribosyl)imidazole-4-carboxamide + L-glutamine = D-erythro-1-(imidazol-4-yl)glycerol 3-phosphate + 5-amino-1-(5-phospho-beta-D-ribosyl)imidazole-4-carboxamide + L-glutamate + H(+) [RHEA:24793]
Step 5 of 9: imidazole glycerol-phosphate synthase (EC 4.3.2.10); glutaminase (EC 3.5.1.2). Genes: hisH (BJ959_000477, A0A840X401)
  5-[(5-phospho-1-deoxy-D-ribulos-1-ylimino)methylamino]-1-(5-phospho-beta-D-ribosyl)imidazole-4-carboxamide + L-glutamine = D-erythro-1-(imidazol-4-yl)glycerol 3-phosphate + 5-amino-1-(5-phospho-beta-D-ribosyl)imidazole-4-carboxamide + L-glutamate + H(+) [RHEA:24793]
  L-glutamine + H2O = L-glutamate + NH4(+) [RHEA:15889]
Step 6 of 9: imidazoleglycerol-phosphate dehydratase (EC 4.2.1.19). Genes: hisB (BJ959_000478, A0A840XEQ9)
  D-erythro-1-(imidazol-4-yl)glycerol 3-phosphate = 3-(imidazol-4-yl)-2-oxopropyl phosphate + H2O [RHEA:11040]
Step 7 of 9: histidinol-phosphate transaminase (EC 2.6.1.9). Genes: hisC (BJ959_000479, A0A840X3B0)
  L-histidinol phosphate + 2-oxoglutarate = 3-(imidazol-4-yl)-2-oxopropyl phosphate + L-glutamate [RHEA:23744]
Step 9 of 9: histidinol dehydrogenase (EC 1.1.1.23). Genes: hisD (BJ959_000324, A0A840XJH6)
  L-histidinol + 2 NAD(+) + H2O = L-histidine + 2 NADH + 3 H(+) [RHEA:20641]
